A KEGG organism pathway
Organism: Phaeoacremonium minimum (Eukaryotes > Fungi > Ascomycetes > Sordariomycetes)
Genes are placed on KEGG's reference pathway by orthology. The organism may not use every step.

Reaction sequence 1 (genes listed for only part of it):
(1) Glycine + NAD+ => ADP-5-ethyl-4-methylthiazole-2-carboxylate. NAD+ + Glycine + [Protein]-L-cysteine <=> ADP-5-ethyl-4-methylthiazole-2-carboxylate + Nicotinamide + [Protein]-dehydroalanine + 3 H2O (R10685, EC 2.4.2.60). Catalysed by cysteine-dependent adenosine diphosphate thiazole synthase: UCRPA7_2510.
(2) ADP-5-ethyl-4-methylthiazole-2-carboxylate => 2-(2-Carboxy-4-methylthiazol-5-yl)ethyl phosphate. Reaction R10711. No gene is listed for this step.
(3) New starting compound: Pyridoxal phosphate => 4-Amino-2-methyl-5-(phosphooxymethyl)pyrimidine. Pyridoxal phosphate + L-Histidine <=> 4-Amino-2-methyl-5-(phosphooxymethyl)pyrimidine (R10686). Catalysed by pyrimidine precursor biosynthesis enzyme: UCRPA7_4536.
(4) 4-Amino-2-methyl-5-(phosphooxymethyl)pyrimidine => 4-Amino-5-hydroxymethyl-2-methylpyrimidine diphosphate. ATP + 4-Amino-2-methyl-5-(phosphooxymethyl)pyrimidine <=> ADP + 4-Amino-5-hydroxymethyl-2-methylpyrimidine diphosphate (R04509, EC 2.7.4.7). Catalysed by hydroxymethylpyrimidine/phosphomethylpyrimidine kinase / thiaminase: UCRPA7_3860.
(5) 4-Amino-5-hydroxymethyl-2-methylpyrimidine diphosphate + 2-(2-Carboxy-4-methylthiazol-5-yl)ethyl phosphate => Thiamin monophosphate. 4-Amino-5-hydroxymethyl-2-methylpyrimidine diphosphate + 2-(2-Carboxy-4-methylthiazol-5-yl)ethyl phosphate <=> Thiamin monophosphate + Diphosphate + CO2 (R10712, EC 2.5.1.3). Catalysed by thiamine-phosphate diphosphorylase / hydroxyethylthiazole kinase: UCRPA7_1662.
(6) Thiamin monophosphate => Thiamine. Thiamin monophosphate + H2O <=> Thiamine + Orthophosphate (R02135, EC 3.1.3.1, 3.1.3.2). Catalysed by alkaline phosphatase: UCRPA7_3867, UCRPA7_8801; acid phosphatase: UCRPA7_2215, UCRPA7_6003, UCRPA7_7867; low molecular weight phosphotyrosine protein phosphatase: UCRPA7_298.
(7) Thiamine => Thiamin diphosphate. ATP + Thiamine <=> AMP + Thiamin diphosphate (R00619, EC 2.7.6.2). Catalysed by thiamine pyrophosphokinase: UCRPA7_4064.

Further reactions:
  5-(2-Hydroxyethyl)-4-methylthiazole => 4-Methyl-5-(2-phosphooxyethyl)thiazole. ATP + 5-(2-Hydroxyethyl)-4-methylthiazole <=> ADP + 4-Methyl-5-(2-phosphooxyethyl)thiazole (R04448, EC 2.7.1.50). Catalysed by thiamine-phosphate diphosphorylase / hydroxyethylthiazole kinase: UCRPA7_1662.
  4-Amino-5-hydroxymethyl-2-methylpyrimidine => 4-Amino-2-methyl-5-(phosphooxymethyl)pyrimidine. ATP + 4-Amino-5-hydroxymethyl-2-methylpyrimidine <=> ADP + 4-Amino-2-methyl-5-(phosphooxymethyl)pyrimidine (R03471, EC 2.7.1.49). Catalysed by hydroxymethylpyrimidine/phosphomethylpyrimidine kinase / thiaminase: UCRPA7_3860.
  4-Amino-5-hydroxymethyl-2-methylpyrimidine diphosphate + 4-Methyl-5-(2-phosphooxyethyl)thiazole => Thiamin monophosphate. 4-Amino-5-hydroxymethyl-2-methylpyrimidine diphosphate + 4-Methyl-5-(2-phosphooxyethyl)thiazole <=> Diphosphate + Thiamin monophosphate (R03223, EC 2.5.1.3). Catalysed by thiamine-phosphate diphosphorylase / hydroxyethylthiazole kinase: UCRPA7_1662.
  Thiamin diphosphate => Thiamin triphosphate. Thiamin diphosphate + ADP <=> Thiamin triphosphate + AMP (R11319, EC 2.7.4.3). Catalysed by adenylate kinase: UCRPA7_4084.
  Thiamine => 4-Amino-5-hydroxymethyl-2-methylpyrimidine + 5-(2-Hydroxyethyl)-4-methylthiazole. Thiamine + H2O <=> 4-Amino-5-hydroxymethyl-2-methylpyrimidine + 5-(2-Hydroxyethyl)-4-methylthiazole + H+ (R02133, EC 3.5.99.2). Catalysed by hydroxymethylpyrimidine/phosphomethylpyrimidine kinase / thiaminase: UCRPA7_3860.
  4-Amino-5-aminomethyl-2-methylpyrimidine => 4-Amino-5-hydroxymethyl-2-methylpyrimidine. 4-Amino-5-aminomethyl-2-methylpyrimidine + H2O <=> 4-Amino-5-hydroxymethyl-2-methylpyrimidine + Ammonia (R09993, EC 3.5.99.2). Catalysed by hydroxymethylpyrimidine/phosphomethylpyrimidine kinase / thiaminase: UCRPA7_3860.
  [Enzyme]-cysteine + L-Cysteine => [Enzyme]-S-sulfanylcysteine. [Enzyme]-cysteine + L-Cysteine <=> [Enzyme]-S-sulfanylcysteine + L-Alanine (R07460, EC 2.8.1.7). Catalysed by cysteine desulfurase: UCRPA7_1816.

Name of this pathway: Thiamine metabolism - Phaeoacremonium minimum
KEGG pathway tmn00730
Class: Metabolism > Metabolism of cofactors and vitamins

Modules complete in this genome:
  Thiamine biosynthesis, pyridoxal-5P => TMP/thiamine/TPP (M00898)
